Organism: Rattus norvegicus (translated from human by orthology)
Evidence: text mining, prediction, high-throughput screens or automatic expansion of pathway diagrams; not curated as such by hand

Text-mined or predicted regulation:
- Nr1i3 (Nuclear receptor subfamily 1 group I member 3) induces transcription of [this gene product] [ExTRI, GEREDB; PMID 18362160, 20404936]
- Atf3 (Cyclic AMP-dependent transcription factor ATF-3) induces transcription of [this gene product] [ExTRI; PMID 22607375]
- Egr3 (Early growth response protein 3) induces transcription of [this gene product] [ExTRI; PMID 16115627]
- Esr1 regulates transcription of [this gene product] [HTRIdb, RegNetwork, TRED, DoRothEA confidence D; PMID 18414489]
- Jun (Transcription factor Jun) induces transcription of [this gene product] [ExTRI; PMID 12162804]
- Mef2d induces transcription of [this gene product] [ExTRI; PMID 24390737]
- Nfil3 (Nuclear factor interleukin-3-regulated protein) induces transcription of [this gene product] [ExTRI; PMID 23630076]
- Nfkb1 induces transcription of [this gene product] [ENCODE-proximal, ExTRI; PMID 12162804]
- Ovol1 induces transcription of [this gene product] [ExTRI; PMID 16908841]
- Runx2 induces transcription of [this gene product] [TFactS, DoRothEA confidence D; PMID 16144844]
- Smad1 induces transcription of [this gene product] [TFactS, DoRothEA confidence D; PMID 16144844]
- Transcription factors without a cited paper, each regulates transcription of [this gene product]: A0A0G2JSI8, Ppard [RegNetwork, TRED, DoRothEA confidence D]; A0A8I5ZMQ8, A6KC47, E2f4, Foxa1, Foxp1, Hnf4a, Mitf, Tfap2c [PAZAR, DoRothEA confidence D]; A6HRJ3, A6HTZ6, A6IHA5, A6JL80, Adnp, Foxp2, Kdm5b, Klf5, Maz, Mef2c, Pax5, Relb, Rxra, Zkscan1 [ReMap, DoRothEA confidence D]; Ets1 [PAZAR, ReMap, DoRothEA confidence B]; Fos [ARACNe-GTEx, PAZAR, DoRothEA confidence D]; Gtf2b, Taf1, Tbp [ENCODE-proximal]; Rara [ARACNe-GTEx, RegNetwork, TRED, DoRothEA confidence D]

Target: Gadd45b
Identifier: F7FLQ8